Organism: Homarus americanus. Proteins placed by automatic annotation (unreviewed entries).

Member: heparosan-N-sulfate-glucuronate 5-epimerase (EC 5.1.3.17). Genes: glceb-L (Hamer_G017863, A0A8J5N4B7)
  [heparosan-N-sulfate](n) = [heparan-N-sulfate](n) [RHEA:20197]
Other members. Genes: sfl-L (Hamer_G010875, A0A8J5MSQ8)

Pathway: heparin biosynthesis (glycan metabolism) in Homarus americanus.
